# Protein homeostasis > autophagy > phagophore expansion

Organism: Setaria italica
Source: MapMan bin assignment (PLAZA 5.0)

Protein homeostasis > autophagy > phagophore expansion > ATG8-binding cargo receptor activities (8):
- Seita.1G216500
- Seita.3G020900
- Seita.2G113600
- Seita.7G020200
- Seita.7G137000
- Seita.2G281900
- Seita.6G235700
- Seita.1G371000

Protein homeostasis > autophagy > phagophore expansion > ATG8/12-activating E1 protein (ATG7) (2):
Seita.5G225500, Seita.5G225600

Protein homeostasis > autophagy > phagophore expansion > ATG12-ATG5-ATG16 conjugation system (4):
- Seita.1G112300
- Seita.1G338600
- Seita.7G153000
- Seita.9G095000

Protein homeostasis > autophagy > phagophore expansion > ATG8-phosphatidylethanolamine conjugation system (6):
- Seita.4G053000
- Seita.7G243500
- Seita.2G329800
- Seita.3G012000
- Seita.6G036300
- Seita.9G323500

Protein homeostasis > autophagy > phagophore expansion > membrane shuttling (10):
Seita.1G348000, Seita.3G100300, Seita.3G247300, Seita.4G118900, Seita.5G118500, Seita.5G343900, Seita.5G442100, Seita.9G189200, Seita.9G437800, Seita.9G469500

Identifier: 19.3.3
Parent bin: Protein homeostasis > autophagy
Child terms with annotated genes: Protein homeostasis > autophagy > phagophore expansion > ATG8-binding cargo receptor activities (8); Protein homeostasis > autophagy > phagophore expansion > ATG8/12-activating E1 protein (ATG7) (2); Protein homeostasis > autophagy > phagophore expansion > ATG12-ATG5-ATG16 conjugation system (4); Protein homeostasis > autophagy > phagophore expansion > ATG8-phosphatidylethanolamine conjugation system (6); Protein homeostasis > autophagy > phagophore expansion > membrane shuttling (10)
